Organism: Nautilia profundicola AmH, genome GCF_000021725.1 (Campylobacterota); 4 of 6 orthologous groups of one pathway present.

- PpsA, Phosphoenolpyruvate synthase/pyruvate phosphate dikinase (COG0574; EC 2.7.9.1;EC 2.7.9.2): NAMH_RS03795 (WP_015902652.1, 797 aa)
- PckA, Phosphoenolpyruvate carboxykinase, ATP-dependent (COG1866; EC 4.1.1.49): NAMH_RS00450 (WP_015902154.1, 525 aa)
- Fbp, Fructose-1,6-bisphosphatase (COG0158; EC 3.1.3.11): NAMH_RS06135 (WP_012663609.1, 283 aa)
- SuhB, Archaeal fructose-1,6-bisphosphatase (COG0483; EC 3.1.3.11): NAMH_RS00265 (WP_012663877.1, 229 aa), NAMH_RS04775 (WP_012663591.1, 259 aa)
Not found in this genome: PckG (COG1274), FbpC (COG3855)

Pathway or system: Gluconeogenesis.
